Acarbose and validamycin biosynthesis - Niabella ginsenosidivorans
KEGG pathway nia00525
Organism: Niabella ginsenosidivorans (Prokaryotes > Bacteria > Bacteroidota > Niabella)
Projected from a reference pathway through KEGG orthologs, so not all of it need apply to this organism.
Class: Metabolism > Biosynthesis of other secondary metabolites

Reactions:
* D-Glucose 1-phosphate => dTDP-glucose. dTTP + D-Glucose 1-phosphate <=> Diphosphate + dTDP-glucose (R02328, EC 2.7.7.24). Catalysed by glucose-1-phosphate thymidylyltransferase: A8C56_00895, A8C56_16370.
* dTDP-glucose => dTDP-4-oxo-6-deoxy-D-glucose. dTDP-glucose <=> dTDP-4-oxo-6-deoxy-D-glucose + H2O (R06513, EC 4.2.1.46). Catalysed by dTDP-glucose 4,6-dehydratase: A8C56_00885, A8C56_00910.

Compounds on the reference map, across all species:
D-Glucose 1-phosphate; dTDP-glucose; dTDP-4-amino-4,6-dideoxy-D-glucose; Acarbose; dTDP-4-oxo-6-deoxy-D-glucose; Validamycin A; 2-epi-5-epi-Valiolone; 2-epi-5-epi-Valiolone 7-phosphate; 5-epi-Valiolone 7-phosphate; 5-epi-Valiolone; 2-Keto-5-epi-valiolone; Valienone; Valienone 7-phosphate; Salbostatin; Cetoniacytone A; Validoxylamine A; alpha-D-Sedoheptulopyranose 7-phosphate; Acarbose 7IV-phosphate; 5-epi-Valiolol 7-phosphate; 1-epi-Valienol 7-phosphate; 1,7-Diphospho-1-epi-valienol; NDP-1-epi-valienol 7-phosphate; dTDP-acarviose-7-phosphate; 1-epi-Valienol 1-phosphate; NDP-1-epi-valienol; Salbostatin 6'-phosphate; Validamine 7-phosphate; Validone 7-phosphate; Validoxylamine A 7'-phosphate; 2-Amino-5-epi-valiolone; 2-Aminovalienone; Cetoniacytone B; Validamycin B; Valienol 1-phosphate; GDP-valienol; Valienol 7-phosphate

Related pathways:
* Pentose phosphate pathway; Amino sugar and nucleotide sugar metabolism
